Glycolysis in Sphingomonas spermidinifaciens

Class: Carbohydrate degradation. Proteins placed by automatic annotation (unreviewed entries).

Sub-pathway: D-glyceraldehyde 3-phosphate and glycerone phosphate from D-glucose
Step 2 of 4: glucose-6-phosphate isomerase (EC 5.3.1.9). Genes: pgi (COC42_06585, A0A2A4B886)
  alpha-D-glucose 6-phosphate = beta-D-fructose 6-phosphate [RHEA:11816]

Sub-pathway: D-glyceraldehyde 3-phosphate from glycerone phosphate
Step 1 of 1: triose-phosphate isomerase (EC 5.3.1.1). Genes: tpiA (COC42_01795, A0A2A4B5W2)
  D-glyceraldehyde 3-phosphate = dihydroxyacetone phosphate [RHEA:18585]

Sub-pathway: pyruvate from D-glyceraldehyde 3-phosphate
Step 2 of 5: phosphoglycerate kinase (EC 2.7.2.3). Genes: pgk (COC42_07355, A0A2A4B826)
  (2R)-3-phosphoglycerate + ATP = (2R)-3-phospho-glyceroyl phosphate + ADP [RHEA:14801]
Step 3 of 5: phosphoglycerate mutase (2,3-diphosphoglycerate-dependent) (EC 5.4.2.11); phosphoglycerate mutase (2,3-diphosphoglycerate-independent) (EC 5.4.2.12). Genes: gpmA (COC42_10580, A0A2A4B0J2)
  (2R)-2-phosphoglycerate = (2R)-3-phosphoglycerate [RHEA:15901]
Step 4 of 5: phosphopyruvate hydratase (EC 4.2.1.11). Genes: eno (COC42_00185, A0A2A4B4M7)
  (2R)-2-phosphoglycerate = phosphoenolpyruvate + H2O [RHEA:10164]
Step 5 of 5: pyruvate kinase (EC 2.7.1.40). Genes: pyk (COC42_08275, A0A2A4B731)
  pyruvate + ATP = phosphoenolpyruvate + ADP + H(+) [RHEA:18157]

Not placed at a step:
Other members. Genes: COC42_06760 (A0A2A4B892)
